IMP biosynthesis via de novo pathway in Veronia pacifica

Class: Purine metabolism. Proteins placed by automatic annotation (unreviewed entries).

Sub-pathway: IMP from 5-formamido-1-(5-phospho-D-ribosyl)imidazole-4-carboxamide
Step 1 of 1: IMP cyclohydrolase (EC 3.5.4.10); phosphoribosylaminoimidazolecarboxamide formyltransferase (EC 2.1.2.3). Genes: purH (A8L45_18385, A0A1C3ECT5)
  IMP + H2O = 5-formamido-1-(5-phospho-D-ribosyl)imidazole-4-carboxamide [RHEA:18445]
  (6R)-10-formyltetrahydrofolate + 5-amino-1-(5-phospho-beta-D-ribosyl)imidazole-4-carboxamide = 5-formamido-1-(5-phospho-D-ribosyl)imidazole-4-carboxamide + (6S)-5,6,7,8-tetrahydrofolate [RHEA:22192]

Sub-pathway: N(1)-(5-phospho-D-ribosyl)glycinamide from 5-phospho-alpha-D-ribose 1-diphosphate
Step 1 of 2: amidophosphoribosyltransferase (EC 2.4.2.14). Genes: purF (A8L45_01535, A0A1C3ER95)
  5-phospho-beta-D-ribosylamine + L-glutamate + diphosphate = 5-phospho-alpha-D-ribose 1-diphosphate + L-glutamine + H2O [RHEA:14905]
Step 2 of 2: phosphoribosylamine--glycine ligase (EC 6.3.4.13). Genes: purD (A8L45_18390, A0A1C3ECS7)
  5-phospho-beta-D-ribosylamine + glycine + ATP = N(1)-(5-phospho-beta-D-ribosyl)glycinamide + ADP + phosphate + H(+) [RHEA:17453]

Sub-pathway: N(2)-formyl-N(1)-(5-phospho-D-ribosyl)glycinamide from N(1)-(5-phospho-D-ribosyl)glycinamide (10-formyl THF route)
Step 1 of 1: phosphoribosylglycinamide formyltransferase 1 (EC 2.1.2.2). Genes: purN (A8L45_15600, A0A1C3EEK4)
  N(1)-(5-phospho-beta-D-ribosyl)glycinamide + (6R)-10-formyltetrahydrofolate = N(2)-formyl-N(1)-(5-phospho-beta-D-ribosyl)glycinamide + (6S)-5,6,7,8-tetrahydrofolate + H(+) [RHEA:15053]

Sub-pathway: N(2)-formyl-N(1)-(5-phospho-D-ribosyl)glycinamide from N(1)-(5-phospho-D-ribosyl)glycinamide (formate route)
Step 1 of 1: phosphoribosylglycinamide formyltransferase 2 (EC 6.3.1.21). Genes: purT (A8L45_21725, A0A1C3E9B5)
  N(1)-(5-phospho-beta-D-ribosyl)glycinamide + formate + ATP = N(2)-formyl-N(1)-(5-phospho-beta-D-ribosyl)glycinamide + ADP + phosphate + H(+) [RHEA:24829]

Sub-pathway: 5-amino-1-(5-phospho-D-ribosyl)imidazole from N(2)-formyl-N(1)-(5-phospho-D-ribosyl)glycinamide
Step 1 of 2: phosphoribosylformylglycinamidine synthase (EC 6.3.5.3). Genes: purL (A8L45_13470, A0A1C3EGH8)
  N(2)-formyl-N(1)-(5-phospho-beta-D-ribosyl)glycinamide + L-glutamine + ATP + H2O = 2-formamido-N(1)-(5-O-phospho-beta-D-ribosyl)acetamidine + L-glutamate + ADP + phosphate + H(+) [RHEA:17129]
Step 2 of 2: phosphoribosylformylglycinamidine cyclo-ligase (EC 6.3.3.1). Genes: purM (A8L45_15605, A0A1C3EEM3)
  2-formamido-N(1)-(5-O-phospho-beta-D-ribosyl)acetamidine + ATP = 5-amino-1-(5-phospho-beta-D-ribosyl)imidazole + ADP + phosphate + H(+) [RHEA:23032]

Sub-pathway: 5-amino-1-(5-phospho-D-ribosyl)imidazole-4-carboxylate from 5-amino-1-(5-phospho-D-ribosyl)imidazole (N5-CAIR route)
Step 1 of 2: 5-(carboxyamino)imidazole ribonucleotide synthase (EC 6.3.4.18). Genes: purK (A8L45_14265, A0A1C3EFM7)
  5-amino-1-(5-phospho-beta-D-ribosyl)imidazole + hydrogencarbonate + ATP = 5-carboxyamino-1-(5-phospho-D-ribosyl)imidazole + ADP + phosphate + 2 H(+) [RHEA:19317]
Step 2 of 2: 5-(carboxyamino)imidazole ribonucleotide mutase (EC 5.4.99.18). Genes: purE (A8L45_14260, A0A1C3EFK6)
  5-carboxyamino-1-(5-phospho-D-ribosyl)imidazole + H(+) = 5-amino-1-(5-phospho-D-ribosyl)imidazole-4-carboxylate [RHEA:13193]

Sub-pathway: 5-amino-1-(5-phospho-D-ribosyl)imidazole-4-carboxamide from 5-amino-1-(5-phospho-D-ribosyl)imidazole-4-carboxylate
Step 1 of 2: phosphoribosylaminoimidazolesuccinocarboxamide synthase (EC 6.3.2.6). Genes: purC (A8L45_15675, A0A1C3EEJ8)
  5-amino-1-(5-phospho-D-ribosyl)imidazole-4-carboxylate + L-aspartate + ATP = (2S)-2-[5-amino-1-(5-phospho-beta-D-ribosyl)imidazole-4-carboxamido]succinate + ADP + phosphate + 2 H(+) [RHEA:22628]
Step 2 of 2: adenylosuccinate lyase (EC 4.3.2.2). Genes: A8L45_06845 (A0A1C3EM02)
  N(6)-(1,2-dicarboxyethyl)-AMP = fumarate + AMP [RHEA:16853]
  (2S)-2-[5-amino-1-(5-phospho-beta-D-ribosyl)imidazole-4-carboxamido]succinate = 5-amino-1-(5-phospho-beta-D-ribosyl)imidazole-4-carboxamide + fumarate [RHEA:23920]

Sub-pathway: formate from 10-formyl-5,6,7,8-tetrahydrofolate
Step 1 of 1: formyltetrahydrofolate deformylase (EC 3.5.1.10). Genes: purU (A8L45_03450, A0A1C3ER25), purU (A8L45_02090, A0A1C3ERH4)
  (6R)-10-formyltetrahydrofolate + H2O = (6S)-5,6,7,8-tetrahydrofolate + formate + H(+) [RHEA:19833]
